Organism: Homo sapiens
Evidence: text mining, prediction, high-throughput screens or automatic expansion of pathway diagrams; not curated as such by hand

Text-mined or predicted regulation:
- Transcription factors without a cited paper, each regulates transcription of [this gene product]: CEBPA, STAT1, TP53 [PAZAR, DoRothEA confidence D]

Target: ADAM21
Identifier: Q9UKJ8
Protein name: Disintegrin and metalloproteinase domain-containing protein 21